Pathway: Valine, leucine and isoleucine degradation - Acetobacter sp. JWB
KEGG pathway acet00280
Organism: Acetobacter sp. JWB (Prokaryotes > Bacteria > Alphaproteobacteria > Acetobacter)
Derived from the reference map by orthology, which does not show that the pathway is active here.
Class: Metabolism > Amino acid metabolism

Reactions
L-Leucine <=> 4-Methyl-2-oxopentanoate. L-Leucine + 2-Oxoglutarate <=> 4-Methyl-2-oxopentanoate + L-Glutamate (R01090, EC 2.6.1.42). Catalysed by branched-chain amino acid aminotransferase: DS739_10520.
Enzyme N6-(dihydrolipoyl)lysine => Enzyme N6-(lipoyl)lysine. Enzyme N6-(dihydrolipoyl)lysine + NAD+ <=> Enzyme N6-(lipoyl)lysine + NADH + H+ (R07618, EC 1.8.1.4). Catalysed by dihydrolipoyl dehydrogenase: lpdA (DS739_06310), DS739_04030.
(S)-Methylmalonate semialdehyde => Methylmalonate. (S)-Methylmalonate semialdehyde + NAD+ + H2O <=> Methylmalonate + NADH + H+ (R03869, EC 1.2.1.3). Catalysed by aldehyde dehydrogenase (NAD+): DS739_10170.
L-Valine <=> 3-Methyl-2-oxobutanoic acid. L-Valine + 2-Oxoglutarate <=> 3-Methyl-2-oxobutanoic acid + L-Glutamate (R01214, EC 2.6.1.42). Catalysed by branched-chain amino acid aminotransferase: DS739_10520.
L-Isoleucine <=> (S)-3-Methyl-2-oxopentanoic acid. L-Isoleucine + 2-Oxoglutarate <=> (S)-3-Methyl-2-oxopentanoic acid + L-Glutamate (R02199, EC 2.6.1.42). Catalysed by branched-chain amino acid aminotransferase: DS739_10520.
L-3-Aminoisobutanoate <=> (S)-Methylmalonate semialdehyde. L-3-Aminoisobutanoate + 2-Oxoglutarate <=> (S)-Methylmalonate semialdehyde + L-Glutamate (R04188, EC 2.6.1.22). Catalysed by 4-aminobutyrate aminotransferase / (S)-3-amino-2-methylpropionate transaminase / 5-aminovalerate transaminase: gabT (DS739_12325).
